Target: Dpf2
Organism: Mus musculus (translated from human by orthology)
Identifier: Q61103
Protein name: Zinc finger protein ubi-d4

Regulation collected from pathway and interaction resources:
1. Phosphorylation at Thr176 by Cdk2 [HPRD, PhosphoSite, phosphoELM]
2. Phosphorylation at Thr248 by Cdk2 [HPRD, PhosphoSite]
3. Phosphorylation at Ser251 by Cdk2 [PhosphoSite]